RNA processing > RNA chaperone activities > RNA chaperone (CSP)
Tarenaya hassleriana, MapMan bin assignment (PLAZA 5.0)

Identifier: 16.7.1
Parent bin: RNA processing > RNA chaperone activities

Genes assigned to this bin (7):
- THA.LOC104804094
- THA.LOC104804265
- THA.LOC104807499
- THA.LOC104807821
- THA.LOC104813648
- THA.LOC104820188
- THA.LOC104824772
